One subsystem of Gut microbiome atlas model msp_1828, a genome-scale metabolic model of unclassified Prevotellaceae (metagenomic species pangenome msp_1828): 5 reactions.
The model file names no subsystems; reactions are grouped by the subsystem or pathway that their identifiers have in BiGG, VMH, KEGG or MetaCyc, so a group may be only a fragment of its pathway.

- NADP + Isocitrate → NADPH + CO2 + 2-Oxoglutarate in the cytosol. Isocitrate:NADP+ oxidoreductase (decarboxylating) (EC 1.1.1.42), no gene assigned.
- H2O + GSH ⇌ L-Glutamate + Cys-Gly in the cytosol. glutathione hydralase (periplasmic) (EC 2.3.2.2, 3.4.11.4), no gene assigned.
- H2O + Cys-Gly ⇌ Glycine + L-Cysteine in the cytosol. membrane alanyl aminopeptidase (EC 3.4.11.2, 3.4.11.1, 3.4.11.23, 3.4.13.3), no gene assigned.
- H2O + 2'-Deoxyribonucleoside diphosphate + Tryparedoxin disulfide → 2 H+ + Ribonucleoside diphosphate + Tryparedoxin in the cytosol. 2'-deoxyribonucleoside-diphosphate:tryparedoxin-disulfide (EC 1.17.4.1), no gene assigned.
- TSH + Ribonucleoside diphosphate → H2O + TSST + 2'-Deoxyribonucleoside diphosphate in the cytosol. 2'-deoxyribonucleoside-diphosphate:trypanothione-disulfide (EC 1.17.4.1), no gene assigned.

Subsystem: Glutathione metabolism